Organism: Marchantia polymorpha
Source: MapMan bin assignment (PLAZA 5.0)

Genes assigned to this bin (1):
- Mapoly0095s0027

MapMan bin: DNA damage response > photoreactivation > 6-4-type photolyase (UVR3)
Identifier: 14.9.1
Parent bin: DNA damage response > photoreactivation
